Organism: Kangiella koreensis DSM 16069. Proteins placed by automatic annotation (unreviewed entries).

Sub-pathway: isopentenyl diphosphate from 1-deoxy-D-xylulose 5-phosphate
Step 1 of 6: 1-deoxy-D-xylulose-5-phosphate reductoisomerase (EC 1.1.1.267). Genes: dxr (Kkor_1906, C7R5Z2)
  2-C-methyl-D-erythritol 4-phosphate + NADP(+) = 1-deoxy-D-xylulose 5-phosphate + NADPH + H(+) [RHEA:13717]
Step 2 of 6: 2-C-methyl-D-erythritol 4-phosphate cytidylyltransferase (EC 2.7.7.60). Genes: ispD (Kkor_0853, C7RAI1)
  2-C-methyl-D-erythritol 4-phosphate + CTP + H(+) = 4-CDP-2-C-methyl-D-erythritol + diphosphate [RHEA:13429]
Step 3 of 6: 4-(cytidine 5'-diphospho)-2-C-methyl-D-erythritol kinase (EC 2.7.1.148). Genes: ispE (Kkor_0627, C7R9F6)
  4-CDP-2-C-methyl-D-erythritol + ATP = 4-CDP-2-C-methyl-D-erythritol 2-phosphate + ADP + H(+) [RHEA:18437]
Step 4 of 6: 2-C-methyl-D-erythritol 2,4-cyclodiphosphate synthase (EC 4.6.1.12). Genes: ispF (Kkor_0861, C7RAI9)
  4-CDP-2-C-methyl-D-erythritol 2-phosphate = 2-C-methyl-D-erythritol 2,4-cyclic diphosphate + CMP [RHEA:23864]
Step 5 of 6: (E)-4-hydroxy-3-methylbut-2-enyl-diphosphate synthase (flavodoxin) (EC 1.17.7.3). Genes: ispG (Kkor_1838, C7R5S6)
  (2E)-4-hydroxy-3-methylbut-2-enyl diphosphate + oxidized [flavodoxin] + H2O + 2 H(+) = 2-C-methyl-D-erythritol 2,4-cyclic diphosphate + reduced [flavodoxin] [RHEA:43604]
Step 6 of 6: 4-hydroxy-3-methylbut-2-enyl diphosphate reductase (EC 1.17.7.4). Genes: ispH (Kkor_1661, C7RCT1)
  isopentenyl diphosphate + 2 oxidized [2Fe-2S]-[ferredoxin] + H2O = (2E)-4-hydroxy-3-methylbut-2-enyl diphosphate + 2 reduced [2Fe-2S]-[ferredoxin] + 2 H(+) [RHEA:24488]
  dimethylallyl diphosphate + 2 oxidized [2Fe-2S]-[ferredoxin] + H2O = (2E)-4-hydroxy-3-methylbut-2-enyl diphosphate + 2 reduced [2Fe-2S]-[ferredoxin] + 2 H(+) [RHEA:24825]

Pathway: isopentenyl diphosphate biosynthesis via DXP pathway (isoprenoid biosynthesis) in Kangiella koreensis DSM 16069.
